MapMan bin: Chromatin organisation > nucleosome remodeling > SWI/SNF chromatin remodeling complexes > core modules
Species: Panicum hallii
Database: MapMan bin assignment (PLAZA 5.0)
Identifier: 12.4.1.1
Parent bin: Chromatin organisation > nucleosome remodeling > SWI/SNF chromatin remodeling complexes
Child terms with annotated genes: Chromatin organisation > nucleosome remodeling > SWI/SNF chromatin remodeling complexes > core modules > ATPase component SYD/BRM/MINU (3); Chromatin organisation > nucleosome remodeling > SWI/SNF chromatin remodeling complexes > core modules > component SWI3 (6); Chromatin organisation > nucleosome remodeling > SWI/SNF chromatin remodeling complexes > core modules > component SWP73 (1); Chromatin organisation > nucleosome remodeling > SWI/SNF chromatin remodeling complexes > core modules > component ARP7 (1); Chromatin organisation > nucleosome remodeling > SWI/SNF chromatin remodeling complexes > core modules > component BSH (1)

Chromatin organisation > nucleosome remodeling > SWI/SNF chromatin remodeling complexes > core modules > ATPase component SYD/BRM/MINU (3):
Pahal.1G008600, Pahal.3G115600, Pahal.4G277400

Chromatin organisation > nucleosome remodeling > SWI/SNF chromatin remodeling complexes > core modules > component SWI3 (6):
- Pahal.8G052200
- Pahal.1G071100
- Pahal.7G012400
- Pahal.3G047200
- Pahal.9G109000
- Pahal.7G191300

Chromatin organisation > nucleosome remodeling > SWI/SNF chromatin remodeling complexes > core modules > component SWP73 (1):
- Pahal.1G355800

Chromatin organisation > nucleosome remodeling > SWI/SNF chromatin remodeling complexes > core modules > component ARP7 (1):
- Pahal.9G234900

Chromatin organisation > nucleosome remodeling > SWI/SNF chromatin remodeling complexes > core modules > component BSH (1):
Pahal.3G111700
